Cysteine and methionine metabolism - Aliarcobacter butzleri RM4018
KEGG pathway abu00270
Organism: Aliarcobacter butzleri RM4018 (Prokaryotes > Bacteria > Campylobacterota > Aliarcobacter)
Projected from a reference pathway through KEGG orthologs, so not all of it need apply to this organism.
Class: Metabolism > Amino acid metabolism

Cysteine and methionine are sulfur-containing amino acids. Cysteine is synthesized from serine through different pathways in different organism groups. In bacteria and plants, cysteine is converted from serine (via acetylserine) by transfer of hydrogen sulfide. In animals, methionine-derived homocysteine is used as sulfur source and its condensation product with serine (cystathionine) is converted to cysteine. Cysteine is metabolized to pyruvate in multiple routes. Methionine is an essential amino acid, which animals cannot synthesize. In bacteria and plants, methionine is synthesized from aspartate. S-Adenosylmethionine (SAM), synthesized from methionine and ATP, is a methyl group donor in many important transfer reactions including DNA methylation for regulation of gene expression. SAM may also be used to regenerate methionine in the methionine salvage pathway.

Methionine biosynthesis, aspartate => homoserine => methionine (module M00017, complete in this genome):
1) L-Aspartate => 4-Phospho-L-aspartate. ATP + L-Aspartate <=> ADP + 4-Phospho-L-aspartate (R00480, EC 2.7.2.4). Catalysed by aspartate kinase: lysC (Abu_1199).
2) 4-Phospho-L-aspartate => L-Aspartate 4-semialdehyde. L-Aspartate 4-semialdehyde + Orthophosphate + NADP+ <=> 4-Phospho-L-aspartate + NADPH + H+ (R02291, EC 1.2.1.11). Catalysed by aspartate-semialdehyde dehydrogenase: asd (Abu_1788).
3) L-Aspartate 4-semialdehyde <=> L-Homoserine. L-Homoserine + NAD+ <=> L-Aspartate 4-semialdehyde + NADH + H+ (R01773, EC 1.1.1.3). Catalysed by homoserine dehydrogenase: hom (Abu_0158). Alternatively: L-Homoserine + NADP+ <=> L-Aspartate 4-semialdehyde + NADPH + H+ (R01775, EC 1.1.1.3). Catalysed by homoserine dehydrogenase: hom.
4) L-Homoserine <=> O-Succinyl-L-homoserine. Succinyl-CoA + L-Homoserine <=> CoA + O-Succinyl-L-homoserine (R01777, EC 2.3.1.46). Catalysed by homoserine O-acetyltransferase/O-succinyltransferase: metX (Abu_1376).
5) O-Succinyl-L-homoserine => L-Cystathionine. O-Succinyl-L-homoserine + L-Cysteine <=> L-Cystathionine + Succinate (R03260, EC 2.5.1.48). Catalysed by cystathionine gamma-synthase: metC2 (Abu_1724).
6) From the product of step 3: L-Homoserine => O-Phospho-L-homoserine. ATP + L-Homoserine <=> ADP + O-Phospho-L-homoserine (R01771, EC 2.7.1.39). Catalysed by homoserine kinase: thrB (Abu_2041).
7) O-Phospho-L-homoserine => L-Cystathionine. Reaction R13363. No gene is listed for this step.
8) L-Cystathionine => L-Homocysteine. L-Cystathionine + H2O <=> L-Homocysteine + Ammonia + Pyruvate (R01286, EC 4.4.1.13). Catalysed by cysteine-S-conjugate beta-lyase: metC1 (Abu_1723); cysteine-S-conjugate beta-lyase: Abu_0316.
9) L-Homocysteine => L-Methionine. 5-Methyltetrahydrofolate + L-Homocysteine <=> Tetrahydrofolate + L-Methionine (R00946, EC 2.1.1.13). Catalysed by 5-methyltetrahydrofolate--homocysteine methyltransferase: metH (Abu_0117). Alternatively: 5-Methyltetrahydropteroyltri-L-glutamate + L-Homocysteine <=> Tetrahydropteroyltri-L-glutamate + L-Methionine (R04405, EC 2.1.1.14). Catalysed by 5-methyltetrahydropteroyltriglutamate--homocysteine methyltransferase: metE (Abu_2028).

Cysteine biosynthesis, serine => cysteine (module M00021, complete in this genome):
1) L-Serine <=> O-Acetyl-L-serine. L-Serine + Acetyl-CoA <=> O-Acetyl-L-serine + CoA (R00586, EC 2.3.1.30). Catalysed by serine O-acetyltransferase: cysE (Abu_0963).
2) O-Acetyl-L-serine + Hydrogen sulfide => L-Cysteine. O-Acetyl-L-serine + Hydrogen sulfide <=> L-Cysteine + Acetate (R00897, EC 2.5.1.47). Catalysed by cysteine synthase: cysK1 (Abu_2171), cysK2 (Abu_2299).

Methionine degradation (module M00035, partly present):
1) L-Methionine => S-Adenosyl-L-methionine. Orthophosphate + Diphosphate + S-Adenosyl-L-methionine <=> ATP + L-Methionine + H2O (R00177, EC 2.5.1.6). Catalysed by S-adenosylmethionine synthetase: metK (Abu_0445).
2) S-Adenosyl-L-methionine => S-Adenosyl-L-homocysteine. S-Adenosyl-L-methionine + DNA cytosine <=> S-Adenosyl-L-homocysteine + 5-Methylcytosine in DNA (R04858, EC 2.1.1.37). Catalysed by DNA (cytosine-5)-methyltransferase 1: Abu_1481.
3) S-Adenosyl-L-homocysteine => L-Homocysteine. Reaction R00192. No gene is listed for this step.
4) L-Serine + L-Homocysteine => L-Cystathionine. Reaction R01290. No gene is listed for this step.

Further reactions:
S-Adenosylmethioninamine => 5'-Methylthioadenosine. S-Adenosylmethioninamine + Putrescine <=> 5'-Methylthioadenosine + Spermidine (R01920, EC 2.5.1.16). Catalysed by spermidine synthase: speE (Abu_0142).
5'-Methylthioadenosine => 5-Methylthio-D-ribose. 5'-Methylthioadenosine + H2O <=> Adenine + 5-Methylthio-D-ribose (R01401, EC 3.2.2.9). Catalysed by adenosylhomocysteine/aminodeoxyfutalosine nucleosidase: pfs (Abu_1585).
5'-Methylthioadenosine => S-Methyl-5-thio-D-ribose 1-phosphate. 5'-Methylthioadenosine + Orthophosphate <=> Adenine + S-Methyl-5-thio-D-ribose 1-phosphate (R01402, EC 2.4.2.28). Catalysed by purine-nucleoside/S-methyl-5'-thioadenosine phosphorylase / adenosine deaminase: Abu_1075.
S-Adenosyl-L-homocysteine => S-Ribosyl-L-homocysteine. S-Adenosyl-L-homocysteine + H2O <=> S-Ribosyl-L-homocysteine + Adenine (R00194, EC 3.2.2.9). Catalysed by adenosylhomocysteine/aminodeoxyfutalosine nucleosidase: pfs.
S-Ribosyl-L-homocysteine => L-Homocysteine. S-Ribosyl-L-homocysteine <=> (S)-4,5-Dihydroxypentane-2,3-dione + L-Homocysteine (R01291, EC 4.4.1.21). Catalysed by S-ribosylhomocysteine lyase: luxS (Abu_0111).
Methanethiol => L-Methionine. O-Acetyl-L-homoserine + Methanethiol <=> L-Methionine + Acetate (R00651, EC 2.5.1.49). Catalysed by O-acetylhomoserine (thiol)-lyase: metY (Abu_2169).
L-Homoserine => O-Acetyl-L-homoserine. Acetyl-CoA + L-Homoserine <=> CoA + O-Acetyl-L-homoserine (R01776, EC 2.3.1.31). Catalysed by homoserine O-acetyltransferase/O-succinyltransferase: metX.
O-Acetyl-L-homoserine => L-Homocysteine. O-Acetyl-L-homoserine + Hydrogen sulfide <=> L-Homocysteine + Acetate (R01287, EC 2.5.1.49). Catalysed by O-acetylhomoserine (thiol)-lyase: metY.
O-Acetyl-L-homoserine => L-Homocysteine. O-Acetyl-L-homoserine + Thiosulfate + Thioredoxin + H+ <=> L-Homocysteine + Sulfite + Thioredoxin disulfide + Acetate (R02026). Catalysed by cystathionine gamma-synthase: metC2; O-acetylhomoserine (thiol)-lyase: metY.
O-Acetyl-L-homoserine => L-Cystathionine. O-Acetyl-L-homoserine + L-Cysteine <=> L-Cystathionine + Acetate (R03217, EC 2.5.1.48). Catalysed by cystathionine gamma-synthase: metC2.
O-Succinyl-L-homoserine => 2-Oxobutanoate. O-Succinyl-L-homoserine + H2O <=> 2-Oxobutanoate + Succinate + Ammonia (R00999, EC 2.5.1.48). Catalysed by cystathionine gamma-synthase: metC2.
2-Oxobutanoate <=> (S)-2-Aminobutanoate. (S)-2-Aminobutanoate + 2-Oxoglutarate <=> 2-Oxobutanoate + L-Glutamate (R10991, EC 2.6.1.42). Catalysed by branched-chain amino acid aminotransferase: ilvE (Abu_0118).
O-Succinyl-L-homoserine => L-Homocysteine. O-Succinyl-L-homoserine + Hydrogen sulfide <=> L-Homocysteine + Succinate (R01288, EC 2.5.1.48). Catalysed by cystathionine gamma-synthase: metC2.
L-Cysteine <=> Pyruvate. L-Cysteine + H2O <=> Hydrogen sulfide + Pyruvate + Ammonia (R00782, EC 4.4.1.13). Catalysed by cysteine-S-conjugate beta-lyase: metC1; cysteine-S-conjugate beta-lyase: Abu_0316.
3-Sulfino-L-alanine => 3-Sulfinylpyruvate. 3-Sulfino-L-alanine + 2-Oxoglutarate <=> 3-Sulfinylpyruvate + L-Glutamate (R02619, EC 2.6.1.1). Catalysed by aspartate aminotransferase: aspB3 (Abu_0925).
L-Cysteine <=> Mercaptopyruvate. L-Cysteine + 2-Oxoglutarate <=> Mercaptopyruvate + Glutamate (R00896, EC 2.6.1.1). Catalysed by aspartate aminotransferase: aspB3.
L-Cysteate <=> 3-Sulfopyruvate. L-Cysteate + 2-Oxoglutarate <=> 3-Sulfopyruvate + L-Glutamate (R02433, EC 2.6.1.1). Catalysed by aspartate aminotransferase: aspB3.
L-Cystine => Thiocysteine. L-Cystine + H2O <=> Pyruvate + Ammonia + Thiocysteine (R02408, EC 4.4.1.13). Catalysed by cysteine-S-conjugate beta-lyase: metC1; cysteine-S-conjugate beta-lyase: Abu_0316.
3-Phosphonooxypyruvate <=> 3-Phospho-D-glycerate. 3-Phospho-D-glycerate + NAD+ <=> 3-Phosphonooxypyruvate + NADH + H+ (R01513, EC 1.1.1.95). Catalysed by D-3-phosphoglycerate dehydrogenase / 2-oxoglutarate reductase: serA (Abu_2048).
O-Phospho-L-serine => L-Cysteine. O-Phospho-L-serine + Hydrogen sulfide <=> L-Cysteine + Orthophosphate (R07274, EC 2.5.1.47). Catalysed by cysteine synthase: cysK1, cysK2.
(2R)-3-Sulfolactate <=> 3-Sulfopyruvate. (2R)-3-Sulfolactate + NAD+ <=> 3-Sulfopyruvate + NADH + H+ (R07136, EC 1.1.1.37). Catalysed by malate dehydrogenase: mdh (Abu_1315).

Modules complete in this genome:
Cysteine biosynthesis, serine => cysteine (M00021)
Methionine biosynthesis, aspartate => homoserine => methionine (M00017)
